Lipoprotein biosynthesis (signal peptide cleavage) in Candidatus Marinarcus aquaticus

Class: Protein modification. Proteins placed by automatic annotation (unreviewed entries).

Other members. Genes: lspA (CRV04_05160, A0A4Q0XS64)
